(R)-pantothenate biosynthesis in Saitozyma podzolica

Class: Cofactor biosynthesis. Proteins placed by automatic annotation (unreviewed entries).

Sub-pathway: (R)-pantoate from 3-methyl-2-oxobutanoate
Step 1 of 2: 3-methyl-2-oxobutanoate hydroxymethyltransferase (EC 2.1.2.11). Genes: EHS25_008567 (A0A427YM15)
  (6R)-5,10-methylene-5,6,7,8-tetrahydrofolate + 3-methyl-2-oxobutanoate + H2O = 2-dehydropantoate + (6S)-5,6,7,8-tetrahydrofolate [RHEA:11824]

Sub-pathway: (R)-pantothenate from (R)-pantoate and beta-alanine
Step 1 of 1: pantoate--beta-alanine ligase (AMP-forming) (EC 6.3.2.1). Genes: PAN6 (EHS25_001539, A0A427YGA4)
  (R)-pantoate + beta-alanine + ATP = (R)-pantothenate + AMP + diphosphate + H(+) [RHEA:10912]
